A KEGG organism pathway
Organism: Acetobacter sp. JWB (Prokaryotes > Bacteria > Alphaproteobacteria > Acetobacter)
The steps and any description are KEGG's general ones. This genome's genes are matched to them by orthology.

Reaction sequence 1 (genes listed for only part of it):
1. UDP-N-acetyl-alpha-D-glucosamine => UDP-3-O-(3-hydroxytetradecanoyl)-N-acetylglucosamine. (3R)-3-Hydroxytetradecanoyl-[acyl-carrier protein] + UDP-N-acetyl-alpha-D-glucosamine <=> Acyl-carrier protein + UDP-3-O-(3-hydroxytetradecanoyl)-N-acetylglucosamine (R04567, EC 2.3.1.129). Catalysed by UDP-N-acetylglucosamine acyltransferase: DS739_03515.
2. UDP-3-O-(3-hydroxytetradecanoyl)-N-acetylglucosamine => UDP-3-O-(3-hydroxytetradecanoyl)-D-glucosamine. UDP-3-O-(3-hydroxytetradecanoyl)-N-acetylglucosamine + H2O <=> UDP-3-O-(3-hydroxytetradecanoyl)-D-glucosamine + Acetate (R04587, EC 3.5.1.108). Catalysed by UDP-3-O-[3-hydroxymyristoyl] N-acetylglucosamine deacetylase: DS739_09700.
3. UDP-3-O-(3-hydroxytetradecanoyl)-D-glucosamine => UDP-2,3-bis(3-hydroxytetradecanoyl)glucosamine. UDP-3-O-(3-hydroxytetradecanoyl)-D-glucosamine + (3R)-3-Hydroxytetradecanoyl-[acyl-carrier protein] <=> UDP-2,3-bis(3-hydroxytetradecanoyl)glucosamine + Acyl-carrier protein (R04550, EC 2.3.1.191). Catalysed by UDP-3-O-[3-hydroxymyristoyl] glucosamine N-acyltransferase: lpxD (DS739_03505).
4. UDP-2,3-bis(3-hydroxytetradecanoyl)glucosamine => Lipid X. UDP-2,3-bis(3-hydroxytetradecanoyl)glucosamine + H2O <=> UMP + Lipid X (R04549, EC 3.6.1.54). Catalysed by UDP-2,3-diacylglucosamine hydrolase: DS739_03520.
5. UDP-2,3-bis(3-hydroxytetradecanoyl)glucosamine + Lipid X => Lipid A disaccharide. UDP-2,3-bis(3-hydroxytetradecanoyl)glucosamine + Lipid X <=> UDP + Lipid A disaccharide (R04606, EC 2.4.1.182). Catalysed by lipid-A-disaccharide synthase: DS739_08825.
6. Lipid A disaccharide => 2,3,2'3'-Tetrakis(3-hydroxytetradecanoyl)-D-glucosaminyl-1,6-beta-D-glucosamine 1,4'-bisphosphate. ATP + Lipid A disaccharide <=> ADP + 2,3,2'3'-Tetrakis(3-hydroxytetradecanoyl)-D-glucosaminyl-1,6-beta-D-glucosamine 1,4'-bisphosphate (R04657, EC 2.7.1.130). Catalysed by tetraacyldisaccharide 4'-kinase: lpxK (DS739_06085).
7. 2,3,2'3'-Tetrakis(3-hydroxytetradecanoyl)-D-glucosaminyl-1,6-beta-D-glucosamine 1,4'-bisphosphate => 3-Deoxy-D-manno-octulosonyl-lipid IV(A). 2,3,2'3'-Tetrakis(3-hydroxytetradecanoyl)-D-glucosaminyl-1,6-beta-D-glucosamine 1,4'-bisphosphate + CMP-3-deoxy-D-manno-octulosonate <=> 3-Deoxy-D-manno-octulosonyl-lipid IV(A) + CMP (R04658, EC 2.4.99.12). Catalysed by 3-deoxy-D-manno-octulosonic-acid transferase: DS739_06080.
8. 3-Deoxy-D-manno-octulosonyl-lipid IV(A) => KDO2-lipid IVA. 3-Deoxy-D-manno-octulosonyl-lipid IV(A) + CMP-3-deoxy-D-manno-octulosonate <=> KDO2-lipid IVA + CMP (R05074, EC 2.4.99.13). Catalysed by 3-deoxy-D-manno-octulosonic-acid transferase: DS739_06080.
9. KDO2-lipid IVA => Lauroyl-KDO2-lipid IV(A). Dodecanoyl-[acyl-carrier protein] + KDO2-lipid IVA <=> Lauroyl-KDO2-lipid IV(A) + Acyl-carrier protein (R05146, EC 2.3.1.241). Catalysed by Kdo2-lipid IVA lauroyltransferase/acyltransferase: DS739_06090.
10. Lauroyl-KDO2-lipid IV(A) => KDO2-lipid A. Reaction R05075. No gene is listed for this step.

Further reactions:
* 4'-Dephosphorylated 1-PEtN-KDO-lipid A => H. pylori KDO-lipid A. 4'-Dephosphorylated 1-PEtN-KDO-lipid A + H2O <=> H. pylori KDO-lipid A + (R)-3-(Tetradecanoyloxy)hexadecanoic acid (R12204, EC 3.1.1.-). Catalysed by lipid A 3-O-deacylase: DS739_06150.
* KDO2-lipid A => 3'-O-Deacylated KDO2-lipid A. KDO2-lipid A + H2O <=> 3'-O-Deacylated KDO2-lipid A + (R)-3-(Tetradecanoyloxy)tetradecanoic acid (R12196, EC 3.1.1.-). Catalysed by lipid A 3-O-deacylase: DS739_06150.
* D-Arabinose 5-phosphate => 3-Deoxy-D-manno-octulosonate 8-phosphate. 3-Deoxy-D-manno-octulosonate 8-phosphate + Orthophosphate <=> Phosphoenolpyruvate + D-Arabinose 5-phosphate + H2O (R03254, EC 2.5.1.55). Catalysed by 2-dehydro-3-deoxyphosphooctonate aldolase (KDO 8-P synthase): DS739_06375.
* 3-Deoxy-D-manno-octulosonate => CMP-3-deoxy-D-manno-octulosonate. CTP + 3-Deoxy-D-manno-octulosonate <=> Diphosphate + CMP-3-deoxy-D-manno-octulosonate (R03351, EC 2.7.7.38). Catalysed by 3-deoxy-manno-octulosonate cytidylyltransferase (CMP-KDO synthetase): DS739_06175.
* D-glycero-beta-D-manno-Heptose 7-phosphate => D-glycero-beta-D-manno-Heptose 1,7-bisphosphate. ATP + D-glycero-beta-D-manno-Heptose 7-phosphate <=> ADP + D-glycero-beta-D-manno-Heptose 1,7-bisphosphate (R05646, EC 2.7.1.167). Catalysed by D-beta-D-heptose 7-phosphate kinase / D-beta-D-heptose 1-phosphate adenosyltransferase: DS739_03665.
* D-glycero-beta-D-manno-Heptose 1-phosphate => ADP-D-glycero-beta-D-manno-heptose. ATP + D-glycero-beta-D-manno-Heptose 1-phosphate <=> Diphosphate + ADP-D-glycero-beta-D-manno-heptose (R05644, EC 2.7.7.70). Catalysed by D-beta-D-heptose 7-phosphate kinase / D-beta-D-heptose 1-phosphate adenosyltransferase: DS739_03665.
* ADP-D-glycero-beta-D-manno-heptose <=> ADP-L-glycero-beta-D-manno-heptose (R05176, EC 5.1.3.20). Catalysed by ADP-L-glycero-D-manno-heptose 6-epimerase: rfaD (DS739_11245).
* Octadecanoyl-[acyl-carrier protein] + H. pylori KDO2-lipid IVA <=> Stearoyl-KDO2-lipid IVA + Acyl-carrier protein (R12193, EC 2.3.1.-). Catalysed by Kdo2-lipid IVA lauroyltransferase/acyltransferase: DS739_06090.
* D-Arabinose 5-phosphate <=> D-Ribulose 5-phosphate (R01530, EC 5.3.1.13). Catalysed by arabinose-5-phosphate isomerase: DS739_03635.
* 3-Deoxy-D-manno-octulosonyl-lipid IV(A) + CMP-3-deoxy-D-manno-octulosonate <=> Di[3-deoxy-D-manno-octulosonyl]-lipid IV(A) + CMP (R06285, EC 2.4.99.13). Catalysed by 3-deoxy-D-manno-octulosonic-acid transferase: DS739_06080.

Other genes on the map:
* DS739_08800: glycosyltransferase family 9 protein [K02849; EC 2.4.99.25]
* DS739_12600: glycosyltransferase family 1 protein [K00713; EC 2.4.1.-]

This pathway is Lipopolysaccharide biosynthesis - Acetobacter sp. JWB.
KEGG pathway acet00540
Class: Metabolism > Glycan biosynthesis and metabolism

Lipopolysaccharide (LPS) is the major component of the outer membrane of Gram-negative bacteria consisting of three domains: a hydrophobic anchor called lipid A, a non-repeating core oligosaccharide (OS) and a repetitive glycan polymer called O-antigen or O-polysaccharide (O-PS). The enzymes for the biosynthesis of lipid A are well conserved among Gram-negative bacterial species. The core OS connecting lipid A with O-antigen is divided into inner and outer parts. Five core types, K-12 and R1-R4, are identified in Escherichia coli, with the common inner part composed of Kdo (ketodeoxyoctulosonic acid) and Hep (heptose) residues and the outer part made of various sugar residues. O-antigen is the most variable part used for serotyping of pathogenic Escherichia coli, where about 170 types are known. All three domains are involved in toxicity, pathogenicity, antimicrobial resistance and other activities.
